A KEGG organism pathway
Organism: Candidatus Babela massiliensis (Prokaryotes > Bacteria > Bacteria incertae sedis > Babela)
The steps and any description are KEGG's general ones. This genome's genes are matched to them by orthology.
Only part of this genome's gene assignments is listed here.

Reactions
UDP-D-glucose + 1,2-Diacyl-sn-glycerol => beta-Glc-DAG. UDP-D-glucose + 1,2-Diacyl-sn-glycerol <=> UDP + beta-Glc-DAG (R12898, EC 2.4.1.315). Catalysed by processive 1,2-diacylglycerol beta-glucosyltransferase: ugtP_2 (BABL1_gene_141).
UDP-D-glucose + beta-Glc-DAG => Glc2-DAG. UDP-D-glucose + beta-Glc-DAG <=> UDP + Glc2-DAG (R12899, EC 2.4.1.315). Catalysed by processive 1,2-diacylglycerol beta-glucosyltransferase: ugtP_2.

Name of this pathway: Teichoic acid biosynthesis - Candidatus Babela massiliensis
KEGG pathway dpb00552
Class: Metabolism > Glycan biosynthesis and metabolism
